Organism: Marinomonas mediterranea MMB-1. Proteins placed by automatic annotation (unreviewed entries).

Sub-pathway: 2-hydroxy-3-oxobutyl phosphate from D-ribulose 5-phosphate
Step 1 of 1: 3,4-dihydroxy-2-butanone-4-phosphate synthase (EC 4.1.99.12). Genes: ribB (Marme_0499, F2JZL2)
  D-ribulose 5-phosphate = (2S)-2-hydroxy-3-oxobutyl phosphate + formate + H(+) [RHEA:18457]

Sub-pathway: 5-amino-6-(D-ribitylamino)uracil from GTP
Step 1 of 4: GTP cyclohydrolase II (EC 3.5.4.25). Genes: ribA (Marme_2059, F2K3G5)
  GTP + 4 H2O = 2,5-diamino-6-hydroxy-4-(5-phosphoribosylamino)-pyrimidine + formate + 2 phosphate + 3 H(+) [RHEA:23704]
Step 2 of 4: diaminohydroxyphosphoribosylaminopyrimidine deaminase (EC 3.5.4.26); 5-amino-6-(5-phosphoribosylamino)uracil reductase (EC 1.1.1.193). Genes: Marme_0498 (F2JZL1)
  2,5-diamino-6-hydroxy-4-(5-phosphoribosylamino)-pyrimidine + H2O + H(+) = 5-amino-6-(5-phospho-D-ribosylamino)uracil + NH4(+) [RHEA:21868]
  5-amino-6-(5-phospho-D-ribitylamino)uracil + NADP(+) = 5-amino-6-(5-phospho-D-ribosylamino)uracil + NADPH + H(+) [RHEA:17845]

Sub-pathway: riboflavin from 2-hydroxy-3-oxobutyl phosphate and 5-amino-6-(D-ribitylamino)uracil
Step 1 of 2: 6,7-dimethyl-8-ribityllumazine synthase (EC 2.5.1.78). Genes: ribH (Marme_1272, F2JVK1), ribH (Marme_0500, F2JZL3)
  (2S)-2-hydroxy-3-oxobutyl phosphate + 5-amino-6-(D-ribitylamino)uracil = 6,7-dimethyl-8-(1-D-ribityl)lumazine + phosphate + 2 H2O + H(+) [RHEA:26152]

Pathway: riboflavin biosynthesis (cofactor biosynthesis) in Marinomonas mediterranea MMB-1.
